Organism: Ceratophyllum demersum
Source: MapMan bin assignment (PLAZA 5.0)

Genes assigned to this bin (2):
- CDE05G1194
- CDE05G2462

MapMan bin: Protein homeostasis > protein quality control > smallHsp holdase chaperone activities > class-C-VI protein
Identifier: 19.1.8.6
Parent bin: Protein homeostasis > protein quality control > smallHsp holdase chaperone activities
